Organism: Pseudomonas eucalypticola. Proteins placed by automatic annotation (unreviewed entries).

Member: glycerol-3-phosphate dehydrogenase [NAD(P)(+)] (EC 1.1.1.94); glycerol-3-phosphate dehydrogenase (NAD(+)) (EC 1.1.1.8). Genes: gpsA (HWQ56_08780, A0A7D5D6G6)
  sn-glycerol 3-phosphate + NAD(+) = dihydroxyacetone phosphate + NADH + H(+) [RHEA:11092]
  sn-glycerol 3-phosphate + NADP(+) = dihydroxyacetone phosphate + NADPH + H(+) [RHEA:11096]

Pathway: glycerophospholipid metabolism (membrane lipid metabolism) in Pseudomonas eucalypticola.
